Phenylalanine, tyrosine and tryptophan biosynthesis - Shewanella chilikensis
KEGG pathway schk00400
Organism: Shewanella chilikensis (Prokaryotes > Bacteria > other Gammaproteobacteria > Shewanella)
Genes are placed on KEGG's reference pathway by orthology. The organism may not use every step.
Class: Metabolism > Amino acid metabolism

Shikimate pathway, phosphoenolpyruvate + erythrose-4P => chorismate (module M00022, complete in this genome):
1) Phosphoenolpyruvate + D-Erythrose 4-phosphate => 2-Dehydro-3-deoxy-D-arabino-heptonate 7-phosphate. Phosphoenolpyruvate + D-Erythrose 4-phosphate + H2O <=> 2-Dehydro-3-deoxy-D-arabino-heptonate 7-phosphate + Orthophosphate (R01826, EC 2.5.1.54). Catalysed by 3-deoxy-7-phosphoheptulonate synthase: aroG (GII14_04395), GII14_06750, GII14_09600.
2) 2-Dehydro-3-deoxy-D-arabino-heptonate 7-phosphate => 3-Dehydroquinate. 2-Dehydro-3-deoxy-D-arabino-heptonate 7-phosphate <=> 3-Dehydroquinate + Orthophosphate (R03083, EC 4.2.3.4). Catalysed by 3-dehydroquinate synthase: aroB (GII14_01345).
3) 3-Dehydroquinate <=> 3-Dehydroshikimate. 3-Dehydroquinate <=> 3-Dehydroshikimate + H2O (R03084, EC 4.2.1.10). Catalysed by 3-dehydroquinate dehydratase II: aroQ (GII14_19010).
4) 3-Dehydroshikimate <=> Shikimate. Shikimate + NADP+ <=> 3-Dehydroshikimate + NADPH + H+ (R02413, EC 1.1.1.25). Catalysed by shikimate dehydrogenase: aroE (GII14_00165).
5) Shikimate => Shikimate 3-phosphate. ATP + Shikimate <=> ADP + Shikimate 3-phosphate (R02412, EC 2.7.1.71). Catalysed by shikimate kinase: aroK (GII14_01340).
6) Shikimate 3-phosphate <=> 5-O-(1-Carboxyvinyl)-3-phosphoshikimate. Phosphoenolpyruvate + Shikimate 3-phosphate <=> Orthophosphate + 5-O-(1-Carboxyvinyl)-3-phosphoshikimate (R03460, EC 2.5.1.19). Catalysed by 3-phosphoshikimate 1-carboxyvinyltransferase: aroA (GII14_11630).
7) 5-O-(1-Carboxyvinyl)-3-phosphoshikimate => Chorismate. 5-O-(1-Carboxyvinyl)-3-phosphoshikimate <=> Chorismate + Orthophosphate (R01714, EC 4.2.3.5). Catalysed by chorismate synthase: aroC (GII14_13915).

Tryptophan biosynthesis, chorismate => tryptophan (module M00023, complete in this genome):
1) Chorismate => Anthranilate. Chorismate + Ammonia <=> Anthranilate + Pyruvate + H2O (R00985, EC 4.1.3.27). Catalysed by anthranilate synthase component I: GII14_08600; anthranilate synthase component II: GII14_08595. Alternatively: Chorismate + L-Glutamine <=> Anthranilate + Pyruvate + L-Glutamate (R00986, EC 4.1.3.27). Catalysed by anthranilate synthase component I: GII14_08600; anthranilate synthase component II: GII14_08595.
2) Anthranilate <=> N-(5-Phospho-D-ribosyl)anthranilate. N-(5-Phospho-D-ribosyl)anthranilate + Diphosphate <=> Anthranilate + 5-Phospho-alpha-D-ribose 1-diphosphate (R01073, EC 2.4.2.18). Catalysed by anthranilate phosphoribosyltransferase: trpD (GII14_08590).
3) N-(5-Phospho-D-ribosyl)anthranilate <=> 1-(2-Carboxyphenylamino)-1-deoxy-D-ribulose 5-phosphate (R03509, EC 5.3.1.24). Catalysed by indole-3-glycerol phosphate synthase / phosphoribosylanthranilate isomerase: trpCF (GII14_08585).
4) 1-(2-Carboxyphenylamino)-1-deoxy-D-ribulose 5-phosphate <=> Indoleglycerol phosphate. 1-(2-Carboxyphenylamino)-1-deoxy-D-ribulose 5-phosphate <=> Indoleglycerol phosphate + CO2 + H2O (R03508, EC 4.1.1.48). Catalysed by indole-3-glycerol phosphate synthase / phosphoribosylanthranilate isomerase: trpCF.
5) Indoleglycerol phosphate <=> L-Tryptophan. L-Serine + Indoleglycerol phosphate <=> L-Tryptophan + D-Glyceraldehyde 3-phosphate + H2O (R02722, EC 4.2.1.20). Catalysed by tryptophan synthase alpha chain: trpA (GII14_08575); tryptophan synthase beta chain: trpB (GII14_08580).

Phenylalanine biosynthesis, chorismate => phenylpyruvate => phenylalanine (module M00024, partly present):
1) Chorismate <=> Prephenate (R01715, EC 5.4.99.5). Catalysed by chorismate mutase / prephenate dehydratase: GII14_06780; chorismate mutase / prephenate dehydrogenase: tyrA (GII14_06755).
2) Prephenate => Phenylpyruvate. Prephenate <=> Phenylpyruvate + H2O + CO2 (R01373, EC 4.2.1.51). Catalysed by chorismate mutase / prephenate dehydratase: GII14_06780.
3) Phenylpyruvate <=> L-Phenylalanine. L-Phenylalanine + 2-Oxoglutarate <=> Phenylpyruvate + L-Glutamate (R00694, EC 2.6.1.1, 2.6.1.9). Catalysed by aspartate aminotransferase: GII14_10665, GII14_11635; histidinol-phosphate aminotransferase: GII14_12105, GII14_16495.

Tyrosine biosynthesis, chorismate => HPP => tyrosine (module M00025, partly present):
1) Chorismate <=> Prephenate. Reaction R01715 (GII14_06780, tyrA), as in step 1 of module M00024.
2) Prephenate <=> 3-(4-Hydroxyphenyl)pyruvate. Prephenate + NAD+ <=> 3-(4-Hydroxyphenyl)pyruvate + CO2 + NADH + H+ (R01728, EC 1.3.1.12). Catalysed by chorismate mutase / prephenate dehydrogenase: tyrA.
3) 3-(4-Hydroxyphenyl)pyruvate <=> L-Tyrosine. L-Tyrosine + 2-Oxoglutarate <=> 3-(4-Hydroxyphenyl)pyruvate + L-Glutamate (R00734, EC 2.6.1.1, 2.6.1.9). Catalysed by aspartate aminotransferase: GII14_10665, GII14_11635; histidinol-phosphate aminotransferase: GII14_12105, GII14_16495.

Further reactions:
L-Arogenate => L-Phenylalanine. L-Arogenate <=> L-Phenylalanine + H2O + CO2 (R00691, EC 4.2.1.51). Catalysed by chorismate mutase / prephenate dehydratase: GII14_06780.
Indoleglycerol phosphate <=> Indole. Indoleglycerol phosphate <=> Indole + D-Glyceraldehyde 3-phosphate (R02340, EC 4.2.1.20). Catalysed by tryptophan synthase alpha chain: trpA; tryptophan synthase beta chain: trpB.
Indole => L-Tryptophan. L-Serine + Indole <=> L-Tryptophan + H2O (R00674, EC 4.2.1.20). Catalysed by tryptophan synthase alpha chain: trpA; tryptophan synthase beta chain: trpB.
L-Phenylalanine => L-Tyrosine. Tetrahydrobiopterin + L-Phenylalanine + Oxygen <=> Dihydrobiopterin + L-Tyrosine + H2O (R01795, EC 1.14.16.1). Catalysed by phenylalanine-4-hydroxylase: GII14_14815.

Modules complete in this genome:
Shikimate pathway, phosphoenolpyruvate + erythrose-4P => chorismate (M00022)
Tryptophan biosynthesis, chorismate => tryptophan (M00023)
